One subsystem of EMBL GEMs Frateuria terrea CGMCC 1 7053, a genome-scale metabolic model of Frateuria terrea CGMCC 1 7053: 37 reactions and 28 genes.
The model file names no subsystems; reactions are grouped by the subsystem or pathway that their identifiers have in BiGG, VMH, KEGG or MetaCyc, so a group may be only a fragment of its pathway.

1. Arsenate reductase, EC 1.20.4.1
   Arsenate + 2 Reduced glutathione → Arsenite + Oxidized glutathione + H2O  (cytosol)
   Genes: WP_091334262.1

2. Calcium / sodium antiporter (1:1)
   Calcium [cytosol] + Sodium [periplasm] ⇌ Sodium [cytosol] + Calcium [periplasm]
   Genes: WP_091336430.1

3. Chloride transport out via proton antiport (2:1) (periplasm)
   H+ [cytosol] + 2 Chloride [periplasm] → 2 Chloride [cytosol] + H+ [periplasm]
   Genes: WP_091332835.1

4. Cobalt (Co+2) transport out via proton antiport (periplasm)
   Co2+ [cytosol] + H+ [periplasm] → H+ [cytosol] + Co2+ [periplasm]
   Genes: WP_091332845.1

5. Cuprous Oxidase (Cu+1), EC 1.16.3
   4 Cu+ + 4 H+ + O2 → 4 Cu2+ + 2 H2O  (periplasm)
   Genes: WP_091338818.1

6. Copper transport in via permease (no H+)
   Cu2+ [periplasm] → Cu2+ [cytosol]

7. Copper (Cu+2) ABC transporter (periplasm), EC 3.6.3.4
   ATP [cytosol] + Cu2+ [cytosol] + H2O [cytosol] → ADP [cytosol] + H+ [cytosol] + Phosphate [cytosol] + Cu2+ [periplasm]
   Genes: WP_091336685.1

8. Iron (II) transport in via proton symport (periplasm)
   Fe2+ [periplasm] + H+ [periplasm] → Fe2+ [cytosol] + H+ [cytosol]

9. Fe-enterobactin transport via ABC system (periplasm), EC 3.6.3.34
   ATP [cytosol] + H2O [cytosol] + Fe-enterobactin [periplasm] → ADP [cytosol] + Fe-enterobactin [cytosol] + H+ [cytosol] + Phosphate [cytosol]

10. Fe-enterobactin reduction (Fe(III)-unloading)
   FADH2 + 2 Fe-enterobactin → 2 Enterochelin + FAD + 2 Fe2+ + 2 H+  (cytosol)

11. Enterochelin transport (secretion periplasm)
   Enterochelin [periplasm] + H+ [periplasm] → H+ [cytosol] + Enterochelin [extracellular space]
   Genes: WP_091336977.1 or WP_091337572.1

12. Ferroxidase, EC 1.16.3.1
   4 Fe2+ + 4 H+ + O2 → 4 Fe3+ + 2 H2O  (periplasm)
   Genes: WP_091338818.1

13. Iron (III) transport via ABC system (periplasm to cytoplasm), EC 3.6.3.30
   ATP [cytosol] + H2O [cytosol] + Fe3+ [periplasm] → ADP [cytosol] + Fe3+ [cytosol] + H+ [cytosol] + Phosphate [cytosol]

14. Magnesium (Mg+2) ABC transporter (ubtake, periplasm), EC 3.6.3.2
   ATP [cytosol] + H2O [cytosol] + Magnesium [periplasm] → ADP [cytosol] + H+ [cytosol] + Magnesium [cytosol] + Phosphate [cytosol]
   Genes: WP_091335729.1 or WP_091336294.1 or WP_091337865.1

15. Manganese (Mn+2) transport out via proton antiport (periplasm)
   Mn2+ [cytosol] + H+ [periplasm] → H+ [cytosol] + Mn2+ [periplasm]
   Genes: WP_091332845.1

16. Molybdate transport via ABC system (periplasm), EC 3.6.3.29
   ATP [cytosol] + H2O [cytosol] + Molybdate [periplasm] → ADP [cytosol] + H+ [cytosol] + Molybdate [cytosol] + Phosphate [cytosol]
   Genes: WP_091333030.1 and WP_091333032.1 and WP_091333034.1 and WP_091333036.1

17. Sodium transport out via proton antiport (cytoplasm to periplasm)
   Sodium [cytosol] + H+ [periplasm] → H+ [cytosol] + Sodium [periplasm]
   Genes: WP_091335806.1 or WP_091336246.1

18. Ammonia reversible transport (periplasm)
   Ammonium [periplasm] ⇌ Ammonium [cytosol]
   Genes: none (spontaneous)

19. O2 transport via diffusion (periplasm)
   O2 [periplasm] ⇌ O2 [cytosol]
   Genes: none (spontaneous)

20. Phosphate reversible transport via symport (periplasm)
   H+ [periplasm] + Phosphate [periplasm] ⇌ H+ [cytosol] + Phosphate [cytosol]
   Genes: WP_091339742.1

21. Phosphate transport via ABC system (uptake, periplasm), EC 3.6.3.27
   ATP [cytosol] + H2O [cytosol] + Phosphate [periplasm] → ADP [cytosol] + H+ [cytosol] + 2 Phosphate [cytosol]
   Genes: WP_091336977.1 and WP_091336979.1 and WP_091336981.1 and WP_091336982.1

22. Salmochelin S4 Fe III transport via ABC system periplasm
   ATP [cytosol] + H2O [cytosol] + Salmochelin-S4-Fe-III [periplasm] → ADP [cytosol] + H+ [cytosol] + Phosphate [cytosol] + Salmochelin-S4-Fe-III [cytosol]

23. Salmochelin S4 Fe III reduction Fe III unloading
   FADH2 + 2 Salmochelin-S4-Fe-III → FAD + 2 Fe2+ + 2 H+ + 2 Salmochelin-S4  (cytosol)

24. Salmochelin S4 transport secretion periplasm
   H+ [periplasm] + Salmochelin-S4 [periplasm] → H+ [cytosol] + Salmochelin-S4 [extracellular space]

25. Sulfate transport via ABC system (periplasm), EC 3.6.3.25
   ATP [cytosol] + H2O [cytosol] + Sulfate [periplasm] → ADP [cytosol] + H+ [cytosol] + Phosphate [cytosol] + Sulfate [cytosol]
   Genes: WP_091333030.1 and WP_091333032.1 and WP_091333034.1 and WP_091333036.1

26. Thiosulfate transport via ABC system (periplasm), EC 3.6.3.25
   ATP [cytosol] + H2O [cytosol] + Thiosulfate [periplasm] → ADP [cytosol] + H+ [cytosol] + Phosphate [cytosol] + Thiosulfate [cytosol]
   Genes: WP_091333030.1 and WP_091333032.1 and WP_091333034.1 and WP_091333036.1

27. Cadmium (Cd+2) transport out via proton antiport (periplasm)
   Cadmium [cytosol] + H+ [periplasm] → H+ [cytosol] + Cadmium [periplasm]
   Genes: WP_091332845.1

28. Cadmium (+2) transport in via permease (no H+)
   Cadmium [periplasm] → Cadmium [cytosol]

29. Potassium ABC transporter (periplasm), EC 3.6.3.12
   ATP [cytosol] + H2O [cytosol] + Potassium [periplasm] → ADP [cytosol] + H+ [cytosol] + Potassium [cytosol] + Phosphate [cytosol]
   Genes: WP_091337004.1 and WP_091337011.1 and WP_091337459.1

30. Potassium transport out via proton antiport (periplasm)
   Potassium [cytosol] + H+ [periplasm] → H+ [cytosol] + Potassium [periplasm]
   Genes: WP_091336246.1 or WP_091337912.1 or WP_091340253.1

31. Potassium transport in via proton symport (periplasm)
   H+ [periplasm] + Potassium [periplasm] → H+ [cytosol] + Potassium [cytosol]
   Genes: WP_091339812.1

32. Nickle (Ni+2) transport out via proton antiport (periplasm)
   Nickel [cytosol] + H+ [periplasm] → H+ [cytosol] + Nickel [periplasm]
   Genes: WP_091332845.1

33. Nickel transport via ABC system (uptake, periplasm), EC 3.6.3.24
   ATP [cytosol] + H2O [cytosol] + Nickel [periplasm] → ADP [cytosol] + H+ [cytosol] + Nickel [cytosol] + Phosphate [cytosol]
   Genes: WP_091337865.1

34. Nitrite transport in via proton symport, reversible (periplasm)
   H+ [periplasm] + Nitrite [periplasm] ⇌ H+ [cytosol] + Nitrite [cytosol]
   Genes: WP_091336130.1

35. Nitrate transport in via nitrite antiport (periplasm)
   Nitrite [cytosol] + Nitrate [periplasm] → Nitrate [cytosol] + Nitrite [periplasm]

36. Zinc (Zn+2) transport out via proton antiport (periplasm)
   Zinc [cytosol] + H+ [periplasm] → H+ [cytosol] + Zinc [periplasm]
   Genes: WP_091332845.1

37. Zinc transport in via permease (no H+)
   Zinc [periplasm] → Zinc [cytosol]

Subsystem: Inorganic Ion Transport and Metabolism